EMBL GEMs Agrobacterium vitis S4: Amino acids and related molecules
Organism: Agrobacterium vitis S4
15 reactions and 11 genes.
The model file names no subsystems; reactions are grouped by the subsystem or pathway that their identifiers have in BiGG, VMH, KEGG or MetaCyc, so a group may be only a fragment of its pathway.

- Acetyl-CoA + H2O + 2,3,4,5-Tetrahydrodipicolinate → Coenzyme A + N Acetyl L 2 amino 6 oxopimelate in the cytosol. Tetrahydrodipicolinate acetyltransferase (EC 2.3.1.-, 2.3.1.89), encoded by WP_012654708.1.
- L-Glutamate + N Acetyl L 2 amino 6 oxopimelate → 2-Oxoglutarate + N6 Acetyl LL 2 6 diaminopimelate in the cytosol. Acetyl L L diaminopimelate aminotransferase, encoded by WP_015914873.1.
- H2O + N6 Acetyl LL 2 6 diaminopimelate ⇌ LL-2,6-Diaminoheptanedioate + Acetate in the cytosol. N6 acetyl LL 2 6 diaminoheptanedioate amidohydrolase, encoded by WP_015916646.1.
- L-Arginine + H2O → Urea + L Ornithine in the cytosol. Arginase (EC 3.5.3.1), encoded by WP_012654245.1.
- Carbamoyl phosphate + L Ornithine ⇌ L-Citrulline + H+ + Phosphate in the cytosol. Ornithine carbamoyltransferase (EC 2.1.3.3), encoded by WP_015914764.1.
- D-Alanyl-D-alanine + H2O → 2 D-Alanine in the extracellular space. D alanyl aminopeptidase (EC 3.4.13.22), encoded by WP_015918435.1.
- (R)-2,3-Dihydroxy-3-methylpentanoate → H2O + R 2 Oxo 3 methylpentanoate in the cytosol. Dihydroxy acid dehydratase  2 3 dihydroxy 3 methylpentanoate, encoded by WP_012653491.1.
- H2O + L-Isoleucine + Nicotinamide adenine dinucleotide ⇌ H+ + Nicotinamide adenine dinucleotide - reduced + Ammonium + R 2 Oxo 3 methylpentanoate in the cytosol. Isoleucine dehydrogenase (EC 1.4.1.20, 1.4.1.9), no gene assigned.
- H2O + N-Formimidoyl-L-glutamate → L-Glutamate + Formamide in the cytosol. Formimidoylglutamase (EC 3.5.3.8), no gene assigned.
- L-Glutamate + 3-(Imidazol-4-yl)-2-oxopropyl phosphate → 2-Oxoglutarate + H+ + L-Histidinol phosphate in the cytosol. Histidinol phosphate transaminase (EC 2.6.1.9), encoded by WP_012655087.1.
- Reduced glutathione + H2O ⇌ Cys-Gly + L-Glutamate in the extracellular space. Gamma glutamyltransferase (EC 3.4.19, 3.4.19.13), encoded by WP_012653739.1.
- D-erythro-1-(Imidazol-4-yl)glycerol 3-phosphate + H+ → H2O + 3-(Imidazol-4-yl)-2-oxopropyl phosphate in the cytosol. Imidazoleglycerol phosphate dehydratase (EC 4.2.1.19), encoded by WP_012654526.1.
- H2O + S-Ribosyl-L-homocysteine → L-Homocysteine + D-Ribose in the cytosol. 5 deoxyribos 5 ylhomocysteinase (EC 4.4.1.21), no gene assigned.
- O-Succinyl-L-homoserine + Methanethiol → H+ + L-Methionine + Succinate in the cytosol. O succinylhomoserine lyase  methanethiol (EC 4.2.99.9), no gene assigned.
- L-Cysteine + H2O → H+ + Hydrogen sulfide + Ammonium + Pyruvate in the cytosol. Tryptophanase  L cysteine (EC 4.4.1.1, 4.4.1.28, 4.4.1.8), encoded by WP_012654044.1.